Organism: Martelella radicis. Proteins placed by automatic annotation (unreviewed entries).

Sub-pathway: (S)-malate from isocitrate
Step 2 of 2: malate synthase (EC 2.3.3.9). Genes: glcB (GGR30_003070, A0A7W6PAR1)
  glyoxylate + acetyl-CoA + H2O = (S)-malate + CoA + H(+) [RHEA:18181]

Pathway: glyoxylate cycle (carbohydrate metabolism) in Martelella radicis.
